7-cyano-7-deazaguanine biosynthesis in Flavobacterium seoulense

Class: Purine metabolism. Proteins placed by automatic annotation (unreviewed entries).

Member: 6-carboxytetrahydropterin synthase (EC 4.1.2.50). Genes: FEM21_09170 (A0A066WTW1), FEM21_17100 (A0A066WVY2)
  7,8-dihydroneopterin 3'-triphosphate + H2O = 6-carboxy-5,6,7,8-tetrahydropterin + triphosphate + acetaldehyde + 2 H(+) [RHEA:27966]
Member: 7-carboxy-7-deazaguanine synthase (EC 4.3.99.3). Genes: queE (FEM21_31530, A0A066WSS4)
  6-carboxy-5,6,7,8-tetrahydropterin + H(+) = 7-carboxy-7-carbaguanine + NH4(+) [RHEA:27974]
